Organism: Pectobacterium parmentieri. Proteins placed by automatic annotation (unreviewed entries).

Member: cysteine desulfurase (EC 2.8.1.7). Genes: iscS (W5S_1154, A0A0H3I0N5)
  (sulfur carrier)-H + L-cysteine = (sulfur carrier)-SH + L-alanine [RHEA:43892]
Member: cysteine desulfurase (EC 2.8.1.7); selenocysteine lyase (EC 4.4.1.16). Genes: sufS (W5S_2730, A0A0H3I6H7)
  (sulfur carrier)-H + L-cysteine = (sulfur carrier)-SH + L-alanine [RHEA:43892]
  L-selenocysteine + AH2 = hydrogenselenide + L-alanine + A + H(+) [RHEA:11632]
Other members. Genes: sufE (W5S_2729, A0A0H3I7L3)

Pathway: iron-sulfur cluster biosynthesis (cofactor biosynthesis) in Pectobacterium parmentieri.
